Organism: Saccharomyces cerevisiae

Inferred computationally, by protein orthology, from the curated human pathway; names of forms and residue numbers follow that pathway's proteins.

Steps:

Reaction 1: Release of 40S and 60S subunits from the 80S ribosome
Reaction: TIF11 + 80S ribosome => TIF11 + 40S ribosomal complex + 60S ribosomal complex
Compartment: cytosol
Where:
  80S ribosome = complex of 40S ribosomal complex, 60S ribosomal complex
  40S ribosomal complex = complex of Homologues of RPS24, RPS10B(1-165), Homologues of RPS11, Homologues of RPS18, RPS20(2-119), Ghost homologue of 18S rRNA, Ghost homologue of RPS27A(77-156), Homologues of RPS28, Homologues of RPS16, Homologues of RPS19, Homologues of RPS6, Homologues of RPS17, RPS7A(1-194), RPS9B(2-194), RPS4X,RPS4Y1,RPS4Y2, RPS22A, RPS2(1-293), RPS26A(2-115), RPS5(1-204), RPS15(2-145), RPS14B(2-151), RPS21B(1-83), RPS12(2-132), Homologues of RPS8, Homologues of RPS25, RPS3(2-243), RPS13, RPS1B(2-264), RPS0A(2-295), Ghost homologue of FAU, RPS29A, RPS27,RPS27L, Homologues of RPS23
  Homologues of RPS24 = any of RPS24A(1-133), RPS24B(1-133)
  Homologues of RPS11 = any of RPS11A(2-158), RPS11B(2-158)
  Homologues of RPS18 = any of RPS18A(2-152), RPS18B(2-152)
  Homologues of RPS28 = any of RPS28B(1-69), RPS28A(1-69)
  Homologues of RPS16 = any of RPS16A(2-146), RPS16B(2-146)
  Homologues of RPS19 = any of RPS19A(2-145), RPS19B(2-145)
  Homologues of RPS6 = any of RPS6A(1-249), RPS6B(1-249)
  Homologues of RPS17 = any of RPS17A(2-135), RPS17B(2-135)
  RPS4X,RPS4Y1,RPS4Y2 = any of Homologues of RPS4X, Homologues of RPS4Y1
  Homologues of RPS4X = any of RPS4A(2-263), RPS4B(2-263)
  Homologues of RPS4Y1 = any of RPS4A(1-263), RPS4B(1-263)
  Homologues of RPS8 = any of RPS8A(2-208), RPS8B(2-208)
  Homologues of RPS25 = any of RPS25B(1-125), RPS25A(1-125)
  RPS27,RPS27L = any of RPS27B(2-84), Homologues of RPS27L
  Homologues of RPS27L = any of RPS27A(1-84), RPS27B(1-84)
  Homologues of RPS23 = any of RPS23A(2-143), RPS23B(2-143)
  60S ribosomal complex = complex of RPL29(2-159), RPP2B(1-115), RPL9B(1-192), Ghost homologue of 5S rRNA, Homologues of RPL35, RPL26,RPL26L1, Homologues of RPL37, RPL5, RPP1A, RPP0, RPL8B(2-266), Ghost homologue of RPL34, Ghost homologue of 28S rRNA, RPL24A(1-157), RPL38(2-70), RPL10(2-214), RPL31B(1-125), RPL27A(1-136), RPL1A,B, Ghost homologue of RPL40, Homologues of RPL18A, RPL3(2-403), Homologues of RPL15, RPL30(1-115), RPL16A(2-203), RPL7A(1-248), RPL13B(1-211), Ghost homologue of RPL28, Homologues of RPL12, RPL17A, RPL28(2-148), RPL32(2-135), Ghost homologue of RPL37A, Homologues of RPL8, RPL39, Homologues of RPL19, RPL21A, RPL33A(1-110), Homologues of RPL18, Ghost homologue of RPL41, RPL11A(2-178), RPL36B(2-105), Ghost homologue of 5.8S rRNA, Ghost homologue of RPL22,RPL22L1, Homologues of RPL23, Homologues of RPL6, RPL36A,RPL36AL, Homologues of RPL4, RPL14B(2-215), RPL25(2-156)
  Homologues of RPL35 = any of RPL35A(2-123), RPL35B(2-123)
  RPL26,RPL26L1 = any of RPL26B(1-145), Homologues of RPL26L1
  Homologues of RPL26L1 = any of RPL26A(1-145), RPL26B(1-145)
  Homologues of RPL37 = any of RPL37 (RPL37A), RPL37 (RPL37B)
  RPL1A,B = any of RPL1A, RPL1B
  Homologues of RPL18A = any of RPL20A(1-176), RPL20B(1-176)
  Homologues of RPL15 = any of RPL15A(1-204), RPL15B(1-204)
  Homologues of RPL12 = any of RPL12A(1-165), RPL12B(1-165)
  Homologues of RPL8 = any of RPL2A(2-257), RPL2B(2-257)
  Homologues of RPL19 = any of RPL19A(1-196), RPL19B(1-196)
  Homologues of RPL18 = any of RPL18A(2-188), RPL18B(2-188)
  Homologues of RPL23 = any of RPL23A(1-140), RPL23B(1-140)
  Homologues of RPL6 = any of RPL6B(2-288), RPL6A(2-288)
  RPL36A,RPL36AL = any of RPL42A,B, Homologues of RPL36AL
  RPL42A,B = any of RPL42A(2-106), RPL42B(2-106)
  Homologues of RPL36AL = any of RPL42A(1-106), RPL42B(1-106)
  Homologues of RPL4 = any of RPL4A(2-427), RPL4B(2-427)
Leads on, in another pathway, to: The 60S subunit joins the translation initiation complex

Genes (99): RPL10, RPL11A, RPL12A, RPL12B, RPL13B, RPL14B, RPL15A, RPL15B, RPL16A, RPL17A, RPL18A, RPL18B, RPL19A, RPL19B, RPL1A, RPL1B, RPL20A, RPL20B, RPL21A, RPL23A, RPL23B, RPL24A, RPL25, RPL26A, RPL26B, RPL27A, RPL28, RPL29, RPL2A, RPL2B, RPL3, RPL30, RPL31B, RPL32, RPL33A, RPL35A, RPL35B, RPL36B, RPL37A, RPL37B, RPL38, RPL39, RPL42A, RPL42B, RPL4A, RPL4B, RPL5, RPL6A, RPL6B, RPL7A, RPL8B, RPL9B, RPP0, RPP1A, RPP2B, RPS0A, RPS10B, RPS11A, RPS11B, RPS12, RPS13, RPS14B, RPS15, RPS16A, RPS16B, RPS17A, RPS17B, RPS18A, RPS18B, RPS19A, RPS19B, RPS1B, RPS2, RPS20, RPS21B, RPS22A, RPS23A, RPS23B, RPS24A, RPS24B, RPS25A, RPS25B, RPS26A, RPS27A, RPS27B, RPS28A, RPS28B, RPS29A, RPS3, RPS4A, RPS4B, RPS5, RPS6A, RPS6B, RPS7A, RPS8A, RPS8B, RPS9B, TIF11

Name of the pathway: Formation of a pool of free 40S subunits
Reactome R-SCE-72689

Part of: Cap-dependent Translation Initiation